Triacylglycerol biosynthesis in Mycolicibacterium insubricum

Class: Glycerolipid metabolism. Proteins placed by automatic annotation (unreviewed entries).

Member: diacylglycerol O-acyltransferase (EC 2.3.1.20). Genes: BST26_14635 (A0A1X0D8T8), BST26_14200 (A0A1X0DA07), BST26_13350 (A0A1X0DB39), BST26_12790 (A0A1X0DC35), BST26_11295 (A0A1X0DDK4), BST26_10055 (A0A1X0DE71), BST26_11655 (A0A1X0DEH4), BST26_09475 (A0A1X0DGF4), BST26_00680 (A0A1X0DP78)
  an acyl-CoA + a 1,2-diacyl-sn-glycerol = a triacyl-sn-glycerol + CoA [RHEA:10868]
Other members. Genes: BST26_18760 (A0A1X0D0R3)
